Ret
Organism: Mus musculus (translated from human by orthology)
Modification: phosphorylation
Evidence: text mining, prediction, high-throughput screens or automatic expansion of pathway diagrams; not curated as such by hand; the effect may be indirect
Protein name: Proto-oncogene tyrosine-protein kinase receptor Ret

Proteins and sites reported downstream:
1. Ctnnb1: Tyr654 [REACH; PMID 25970250]
2. Esr1: Ser122 [REACH, Sparser; PMID 22295213, 23151593]; Ser171 [REACH, Sparser; PMID 22295213, 23151593, 30034315]
3. Ets1: Tyr223 [PhosphoNetworks]
4. Hnrnpk: Tyr280 [PhosphoNetworks]
5. Ret: Tyr792 [RLIMS-P; PMID 22584710]; Ser910 [RLIMS-P; PMID 28009299]
6. Stat3: Ser727 [RLIMS-P; PMID 17209045]